Organism: Beta vulgaris subsp. vulgaris
Source: MapMan bin assignment (MapMan store resource 534)

Polypeptide (3):
bv2_030140_keua bv6_133070_mwkk bv6_141150_tref

Receptor kinase (1):
bv8_182490_pkon

Regulatory phosphatase of receptor kinase (1):
bv_005940_ezms

MapMan bin: Phytohormone action > signalling peptides > NCRP (non-cysteine-rich-peptide) category > IDL-peptide activity
Identifier: 11.10.1.5
Parent bin: Phytohormone action > signalling peptides > NCRP (non-cysteine-rich-peptide) category
Child terms with annotated genes: Phytohormone action > signalling peptides > NCRP (non-cysteine-rich-peptide) category > IDL-peptide activity > IDA/IDL-precursor polypeptide (3); Phytohormone action > signalling peptides > NCRP (non-cysteine-rich-peptide) category > IDL-peptide activity > IDA/IDL-peptide receptor kinase (HAESA) (1); Phytohormone action > signalling peptides > NCRP (non-cysteine-rich-peptide) category > IDL-peptide activity > regulatory phosphatase of receptor kinase (KAPP) (1)
